Pathway: Ascorbate and aldarate metabolism - Mesorhizobium amorphae
KEGG pathway mamo00053
Organism: Mesorhizobium amorphae (Prokaryotes > Bacteria > Alphaproteobacteria > Mesorhizobium)
Genes are placed on KEGG's reference pathway by orthology. The organism may not use every step.
Class: Metabolism > Carbohydrate metabolism

[UDP-GlcA/GalA biosynthesis, UDP-Glc => UDP-GlcA => UDP-GalA (module M00999, complete in this genome)]
1) UDP-glucose => UDP-glucuronate. UDP-glucose + H2O + 2 NAD+ <=> UDP-glucuronate + 2 NADH + 2 H+ (R00286, EC 1.1.1.22). Catalysed by UDPglucose 6-dehydrogenase: A6B35_06545.
2) UDP-glucuronate <=> UDP-D-galacturonate (R01385, EC 5.1.3.6). Catalysed by UDP-glucuronate 4-epimerase: A6B35_27180, A6B35_13515.

[Further reactions]
* L-Gulonate <=> L-Gulono-1,4-lactone. L-Gulono-1,4-lactone + H2O <=> L-Gulonate (R02933, EC 3.1.1.17). Catalysed by gluconolactonase: A6B35_03365, A6B35_02935, A6B35_02690, A6B35_30855.
* L-Galactose => L-Galactono-1,4-lactone. L-Galactose + NAD+ <=> L-Galactono-1,4-lactone + NADH + H+ (R07675, EC 1.1.1.122). Catalysed by D-threo-aldose 1-dehydrogenase: A6B35_17475, A6B35_29150.
* D-Glucuronolactone <=> D-Glucarate. D-Glucuronolactone + NAD+ + 2 H2O <=> D-Glucarate + NADH + H+ (R02957, EC 1.2.1.3). Catalysed by aldehyde dehydrogenase (NAD+): A6B35_06190, A6B35_10605, A6B35_11355, A6B35_16790, A6B35_24905.
* D-Glucarate <=> 5-Dehydro-4-deoxy-D-glucarate. D-Glucarate <=> 5-Dehydro-4-deoxy-D-glucarate + H2O (R02752, EC 4.2.1.40). Catalysed by glucarate dehydratase: A6B35_11255.
* 2,5-Dioxopentanoate <=> 2-Oxoglutarate. 2,5-Dioxopentanoate + NADP+ + H2O <=> 2-Oxoglutarate + NADPH + H+ (R00264, EC 1.2.1.3). Catalysed by aldehyde dehydrogenase (NAD+): A6B35_06190, A6B35_10605, A6B35_11355, A6B35_16790, A6B35_24905.
* 5-Dehydro-4-deoxy-D-glucarate <=> 2-Hydroxy-3-oxopropanoate + Pyruvate. 5-Dehydro-4-deoxy-D-glucarate <=> Pyruvate + 2-Hydroxy-3-oxopropanoate (R02754, EC 4.1.2.20). Catalysed by 2-dehydro-3-deoxyglucarate aldolase: A6B35_24240.
* 2-Hydroxy-3-oxopropanoate + Pyruvate <=> 2-Dehydro-3-deoxy-D-glucarate (R03277, EC 4.1.2.20). Catalysed by 2-dehydro-3-deoxyglucarate aldolase: A6B35_24240.
* D-Glucarate <=> 2-Dehydro-3-deoxy-D-glucarate. D-Glucarate <=> 2-Dehydro-3-deoxy-D-glucarate + H2O (R08056, EC 4.2.1.40). Catalysed by glucarate dehydratase: A6B35_11255.
* D-Galacturonate => D-Galactaro-1,5-lactone. D-Galacturonate + NAD+ <=> D-Galactaro-1,5-lactone + NADH + H+ (R10841, EC 1.1.1.203). Catalysed by uronate dehydrogenase: A6B35_24150.
* 3-Dehydro-L-gulonate => 3-Dehydro-L-gulonate 6-phosphate. 3-Dehydro-L-gulonate + ATP <=> 3-Dehydro-L-gulonate 6-phosphate + ADP (R07127, EC 2.7.1.53). Catalysed by L-xylulokinase: A6B35_22650, A6B35_24435.

[Modules complete in this genome]
* UDP-GlcA/GalA biosynthesis, UDP-Glc => UDP-GlcA => UDP-GalA (M00999)
